S-Adenosyl-L-Methionine Biosynthesis (SMP0438645)

Organism: Campylobacter rectus RM3267
Category: Metabolite Pathway / Metabolic
Propagated by homology from SMP0000857

Description
S-adenosyl-L-methionine biosynthesis(SAM) is synthesized in the cytosol of the cell from L-methionine and ATP. This reaction is catalyzed by methionine adenosyltransferase. L methione is taken up from the environment through a complex reaction coupled transport and then proceeds too synthesize the s adenosylmethionine through a adenosylmethionine synthase. S-adenosylmethionine then interacts with a hydrogen ion through an adenosylmethionine decarboxylase resulting in a carbon dioxide and a S-adenosyl 3-methioninamine. This compound interacts with a putrescine through a spermidine synthase resulting in a spermidine, a hydrogen ion and a S-methyl-5'-thioadenosine. The latter compound is degraded by interacting with a water molecule through a 5' methylthioadenosine nucleosidase resulting in an adenine and a S-methylthioribose which is then release into the environment

Reactions among these elements
1. L-Methionine + Water + Adenosine triphosphate => Phosphate + Pyrophosphate; catalyst: methionine adenosyltransferase
2. L-Methionine + Water + Adenosine triphosphate => Phosphate + Pyrophosphate + S-Adenosylmethionine; catalyst: methionine adenosyltransferase

Compounds and other labels in the diagram
5'-S-methyl-5'-thioadenosine; 5-Methylthioribose; Acetyl-CoA; Adenine; Adenosine diphosphate; Adenosine triphosphate; Carbon dioxide; Coenzyme A; DNA primase; Hydrogen Ion; L-Methionine; Magnesium; N8-Acetylspermidine; Phosphate; Putrescine; Pyrophosphate; Pyruvic acid; S-Adenosylmethioninamine; S-Adenosylmethionine; Spermidine; Water